Pathway: Butanoate metabolism - Nanchangia anserum
KEGG pathway wik00650
Organism: Nanchangia anserum (Prokaryotes > Bacteria > Actinomycetota > Nanchangia)
The steps and any description are KEGG's general ones. This genome's genes are matched to them by orthology.
Class: Metabolism > Carbohydrate metabolism

[Reactions]
  Succinate semialdehyde => Succinate. Succinate semialdehyde + NAD+ + H2O <=> Succinate + NADH + H+ (R00713, EC 1.2.1.16). Catalysed by succinate-semialdehyde dehydrogenase / glutarate-semialdehyde dehydrogenase: H8R18_00370, H8R18_06645, H8R18_06685.
  Succinate semialdehyde => Succinate. Succinate semialdehyde + NADP+ + H2O <=> Succinate + NADPH + H+ (R00714, EC 1.2.1.16, 1.2.1.79). Catalysed by succinate-semialdehyde dehydrogenase / glutarate-semialdehyde dehydrogenase: H8R18_00370, H8R18_06645, H8R18_06685.
  Pyruvate => Acetyl-CoA. Acetyl-CoA + Formate <=> CoA + Pyruvate (R00212, EC 2.3.1.54). Catalysed by formate C-acetyltransferase: pflB (H8R18_08405).
  Pyruvate => (S)-2-Acetolactate. (S)-2-Acetolactate + CO2 <=> 2 Pyruvate (R00226, EC 2.2.1.6). Catalysed by acetolactate synthase I/II/III large subunit: H8R18_07680; acetolactate synthase I/III small subunit: ilvN (H8R18_07675).
  Pyruvate => Acetyl-CoA. 2 Reduced ferredoxin + Acetyl-CoA + CO2 + 2 H+ <=> 2 Oxidized ferredoxin + Pyruvate + CoA (R01196, EC 1.2.7.1). Catalysed by pyruvate ferredoxin oxidoreductase alpha subunit: porA (H8R18_00080); pyruvate ferredoxin oxidoreductase gamma subunit: H8R18_00075.
